Organism: Durio zibethinus
Source: MapMan bin assignment (PLAZA 5.0)

Genes assigned to this bin (2):
- Duzib170G0474
- Duzib213G0358

MapMan bin: Protein biosynthesis > ribosome biogenesis > rRNA biosynthesis > ITS1 rRNA removal > assembly factor (BRX1)
Identifier: 17.1.1.8.1
Parent bin: Protein biosynthesis > ribosome biogenesis > rRNA biosynthesis > ITS1 rRNA removal
